Organism: Cognatishimia activa. Proteins placed by automatic annotation (unreviewed entries).

Sub-pathway: pyridoxine 5'-phosphate from D-erythrose 4-phosphate
Step 4 of 5: 4-hydroxythreonine-4-phosphate dehydrogenase (EC 1.1.1.262). Genes: pdxA (TA5114_02985, A0A0P1IUE7)
  4-(phosphooxy)-L-threonine + NAD(+) = 3-amino-2-oxopropyl phosphate + CO2 + NADH [RHEA:32275]
Step 5 of 5: pyridoxine 5'-phosphate synthase (EC 2.6.99.2). Genes: pdxJ (TA5114_03138, A0A0P1IUR4)
  3-amino-2-oxopropyl phosphate + 1-deoxy-D-xylulose 5-phosphate = pyridoxine 5'-phosphate + phosphate + 2 H2O + H(+) [RHEA:15265]

Pathway: pyridoxine 5'-phosphate biosynthesis (cofactor biosynthesis) in Cognatishimia activa.
